Pathway: Inositol phosphate metabolism - Paraburkholderia phenoliruptrix
KEGG pathway bpx00562
Organism: Paraburkholderia phenoliruptrix (Prokaryotes > Bacteria > Betaproteobacteria > Paraburkholderia)
Derived from the reference map by orthology, which does not show that the pathway is active here.
Class: Metabolism > Carbohydrate metabolism

[Reactions]
- 1D-myo-Inositol 3-phosphate => myo-Inositol. 1D-myo-Inositol 3-phosphate + H2O <=> myo-Inositol + Orthophosphate (R01187, EC 3.1.3.25). Catalysed by myo-inositol-1(or 4)-monophosphatase: BUPH_02805.
- 1-Phosphatidyl-D-myo-inositol => Inositol 1-phosphate. 1-Phosphatidyl-D-myo-inositol + H2O <=> Inositol 1-phosphate + 1,2-Diacyl-sn-glycerol (R03332, EC 3.1.4.3). Catalysed by phospholipase C: BUPH_00650, BUPH_00997, BUPH_02974, BUPH_01137, BUPH_01276.
- Inositol 1-phosphate => myo-Inositol. Inositol 1-phosphate + H2O <=> myo-Inositol + Orthophosphate (R01185, EC 3.1.3.25). Catalysed by myo-inositol-1(or 4)-monophosphatase: BUPH_02805.
- myo-Inositol <=> 2,4,6/3,5-Pentahydroxycyclohexanone. myo-Inositol + NAD+ <=> 2,4,6/3,5-Pentahydroxycyclohexanone + NADH + H+ (R01183, EC 1.1.1.18). Catalysed by myo-inositol 2-dehydrogenase / D-chiro-inositol 1-dehydrogenase: BUPH_03025, BUPH_03026.
- 2,4,6/3,5-Pentahydroxycyclohexanone <=> 3D-3,5/4-Trihydroxycyclohexane-1,2-dione. 2,4,6/3,5-Pentahydroxycyclohexanone <=> 3D-3,5/4-Trihydroxycyclohexane-1,2-dione + H2O (R02782, EC 4.2.1.44). Catalysed by inosose dehydratase: BUPH_03033.
- 3D-3,5/4-Trihydroxycyclohexane-1,2-dione => 5-Deoxy-D-glucuronate. 3D-3,5/4-Trihydroxycyclohexane-1,2-dione + H2O <=> 5-Deoxy-D-glucuronate (R08603, EC 3.7.1.22). Catalysed by 3D-(3,5/4)-trihydroxycyclohexane-1,2-dione acylhydrolase (decyclizing): BUPH_03032.
- 5-Deoxy-D-glucuronate <=> 2-Deoxy-5-keto-D-gluconic acid (R08503, EC 5.3.1.30). Catalysed by 5-deoxy-glucuronate isomerase: BUPH_03034.
- 2-Deoxy-5-keto-D-gluconic acid => 2-Deoxy-5-keto-D-gluconic acid 6-phosphate. 2-Deoxy-5-keto-D-gluconic acid + ATP <=> 2-Deoxy-5-keto-D-gluconic acid 6-phosphate + ADP (R05661, EC 2.7.1.92). Catalysed by 5-dehydro-2-deoxygluconokinase: BUPH_03031.
- 3-Oxopropanoate => Acetyl-CoA. 3-Oxopropanoate + CoA + NAD+ <=> Acetyl-CoA + CO2 + NADH + H+ (R00705, EC 1.2.1.18, 1.2.1.27). Catalysed by malonate-semialdehyde dehydrogenase (acetylating) / methylmalonate-semialdehyde dehydrogenase: BUPH_03860, BUPH_05743, BUPH_00397.
- 3-Oxopropanoate => Acetyl-CoA. 3-Oxopropanoate + CoA + NADP+ <=> Acetyl-CoA + CO2 + NADPH + H+ (R00706, EC 1.2.1.18). Catalysed by malonate-semialdehyde dehydrogenase (acetylating) / methylmalonate-semialdehyde dehydrogenase: BUPH_03860, BUPH_05743, BUPH_00397.
- Glycerone phosphate => D-Glyceraldehyde 3-phosphate. D-Glyceraldehyde 3-phosphate <=> Glycerone phosphate (R01015, EC 5.3.1.1). Catalysed by triosephosphate isomerase (TIM): BUPH_05161.
- myo-Inositol 4-phosphate => myo-Inositol. myo-Inositol 4-phosphate + H2O <=> myo-Inositol + Orthophosphate (R01186, EC 3.1.3.25). Catalysed by myo-inositol-1(or 4)-monophosphatase: BUPH_02805.
- 1D-chiro-Inositol <=> 1-Keto-D-chiro-inositol. 1D-chiro-Inositol + NAD+ <=> 1-Keto-D-chiro-inositol + NADH + H+ (R09951, EC 1.1.1.369). Catalysed by myo-inositol 2-dehydrogenase / D-chiro-inositol 1-dehydrogenase: BUPH_03025, BUPH_03026.
